One subsystem of EMBL GEMs Paenibacillus durus DSM 1735, a genome-scale metabolic model of Paenibacillus durus DSM 1735: 3 reactions and 4 genes.
The model file names no subsystems; reactions are grouped by the subsystem or pathway that their identifiers have in BiGG, VMH, KEGG or MetaCyc, so a group may be only a fragment of its pathway.

1. Alcohol dehydrogenase  glycerol  NADP, EC 1.1.1.72
   D-Glyceraldehyde + H+ + NADPH -> Glycerol + NADP+  (cytosol)
   Genes: WP_042206335.1 or WP_042207537.1

2. Dihydroxyacetone kinase, EC 2.7.1.29
   ATP + Dihydroxyacetone -> ADP + Dihydroxyacetone phosphate + H+  (cytosol)
   Genes: WP_042207201.1

3. D-Glyceraldehyde dehydrogenase, EC 1.2.1.3
   D-Glyceraldehyde + H2O + NAD+ -> (R)-Glycerate + 2 H+ + NADH  (cytosol)
   Genes: WP_042204822.1

Genes: WP_042206335.1, WP_042207537.1, WP_042207201.1, WP_042204822.1

Subsystem: Glycerolipid metabolism